One subsystem of EMBL GEMs Pseudomonas citronellolis SJTE 3, a genome-scale metabolic model of Pseudomonas citronellolis SJTE 3: 12 reactions and 20 genes.
The model file names no subsystems; reactions are grouped by the subsystem or pathway that their identifiers have in BiGG, VMH, KEGG or MetaCyc, so a group may be only a fragment of its pathway.

1. Oxoglutarate dehydrogenase (dihydrolipoamide S-succinyltransferase), EC 2.3.1.61
   CoA + S Succinyldihydrolipoamide => Succinyl-CoA + Dihydrolipoamide  (cytosol)
   Genes: odhB

2. Succinyl-CoA synthetase (ADP-forming), EC 6.2.1.5
   ATP + CoA + Succinate <=> ADP + Phosphate + Succinyl-CoA  (cytosol)
   Genes: sucC and sucD

3. Fumarase, EC 4.2.1.2
   Fumarate + H2O <=> L-Malate  (cytosol)
   Genes: WP_043312832.1 or WP_058487548.1 or WP_064582082.1

4. Malate dehydrogenase (ubiquinone 8 as acceptor)
   L-Malate + Ubiquinone-8 => Oxaloacetate + Ubiquinol-8  (cytosol)
   Genes: WP_009615846.1

5. Citrate synthase, EC 2.3.3.3
   Acetyl-CoA + H2O + Oxaloacetate => Citrate + CoA + H+  (cytosol)
   Genes: gltA

6. Aconitase, EC 4.2.1.3
   Citrate <=> Isocitrate  (cytosol)
   Genes: acnB or WP_064582851.1

7. Aconitase (half-reaction B, Isocitrate hydro-lyase), EC 4.2.1.3
   Cis-Aconitate + H2O <=> Isocitrate  (cytosol)
   Genes: acnB or WP_064582851.1

8. Isocitrate dehydrogenase (NADP), EC 1.1.1.42
   Isocitrate + NADP+ <=> 2-Oxoglutarate + CO2 + NADPH  (cytosol)
   Genes: WP_043318291.1 or WP_064582735.1

9. 2-Oxogluterate dehydrogenase, EC 2.3.1.61
   2-Oxoglutarate + CoA + NAD+ => CO2 + NADH + Succinyl-CoA  (cytosol)
   Genes: PcP3B5_RS11630 and odhB and WP_043266726.1

10. Aconitase (half-reaction A, Citrate hydro-lyase), EC 4.2.1.3
   Citrate <=> Cis-Aconitate + H2O  (cytosol)
   Genes: acnB or WP_064582851.1

11. Citrate lyase, EC 4.1.3.6
   Citrate => Acetate + Oxaloacetate  (cytosol)
   Genes: WP_064583222.1

12. Succinate dehydrogenase, EC 1.3.5.1
   FADH2 + Fumarate => FAD + Succinate  (cytosol)
   Genes: WP_043271352.1 or (sdhD and PcP3B5_RS11625 and WP_024128323.1 and WP_043266732.1)

Genes: acnB, WP_064582851.1, odhB, PcP3B5_RS11630, WP_043266726.1, WP_064583222.1, gltA, WP_043312832.1, WP_058487548.1, WP_064582082.1, WP_043318291.1, WP_064582735.1, WP_009615846.1, WP_043271352.1, sdhD, PcP3B5_RS11625, WP_024128323.1, WP_043266732.1, sucC, sucD

Subsystem: Citric Acid Cycle